One subsystem of EMBL GEMs Gimesia maris DSM 8797, a genome-scale metabolic model of Gimesia maris DSM 8797: 10 reactions and 13 genes.
The model file names no subsystems; reactions are grouped by the subsystem or pathway that their identifiers have in BiGG, VMH, KEGG or MetaCyc, so a group may be only a fragment of its pathway.

- CoA + S Succinyldihydrolipoamide => Succinyl-CoA + Dihydrolipoamide in the cytosol. Oxoglutarate dehydrogenase (dihydrolipoamide S-succinyltransferase) (EC 2.3.1.61), encoded by odhB.
- ATP + CoA + Succinate <=> ADP + Phosphate + Succinyl-CoA in the cytosol. Succinyl-CoA synthetase (ADP-forming) (EC 6.2.1.5), encoded by sucD and sucC.
- 2-Oxoglutarate + CoA + NAD+ => CO2 + NADH + Succinyl-CoA in the cytosol. 2-Oxogluterate dehydrogenase (EC 2.3.1.61), encoded by (lpdA and odhB and GmarT_RS19065) or (odhB and lpdA and GmarT_RS19065).
- Fumarate + H2O <=> L-Malate in the cytosol. Fumarase (EC 4.2.1.2), encoded by GmarT_RS01140.
- L-Malate + NAD+ <=> H+ + NADH + Oxaloacetate in the cytosol. Malate dehydrogenase (EC 1.1.1.37), encoded by GmarT_RS17585 or WP_002645631.1 or GmarT_RS24660.
- Acetyl-CoA + H2O + Oxaloacetate => Citrate + CoA + H+ in the cytosol. Citrate synthase (EC 2.3.3.3), encoded by GmarT_RS26175 or GmarT_RS22980.
- Citrate <=> Isocitrate in the cytosol. Aconitase (EC 4.2.1.3), encoded by WP_002649191.1.
- Cis-Aconitate + H2O <=> Isocitrate in the cytosol. Aconitase (half-reaction B, Isocitrate hydro-lyase) (EC 4.2.1.3), encoded by WP_002649191.1.
- Citrate <=> Cis-Aconitate + H2O in the cytosol. Aconitase (half-reaction A, Citrate hydro-lyase) (EC 4.2.1.3), encoded by WP_002649191.1.
- FADH2 + Fumarate => FAD + Succinate in the cytosol. Succinate dehydrogenase (EC 1.3.5.1), encoded by GmarT_RS22560.

Subsystem: Citric Acid Cycle